TRNA-queuosine biosynthesis in Halanaerobium praevalens DSM 2228

Class: tRNA modification. Proteins placed by automatic annotation (unreviewed entries).

Member: tRNA-guanosine(34) preQ1 transglycosylase (EC 2.4.2.29). Genes: tgt (Hprae_0679, E3DQD7)
  7-aminomethyl-7-carbaguanine + guanosine(34) in tRNA = 7-aminomethyl-7-carbaguanosine(34) in tRNA + guanine [RHEA:24104]
Member: S-adenosylmethionine:tRNA ribosyltransferase-isomerase (EC 2.4.99.17). Genes: queA (Hprae_0678, E3DQD6)
  7-aminomethyl-7-carbaguanosine(34) in tRNA + S-adenosyl-L-methionine = epoxyqueuosine(34) in tRNA + adenine + L-methionine + 2 H(+) [RHEA:32155]
